Fatty acid biosynthesis - Ferrigenium kumadai
KEGG pathway fku00061
Organism: Ferrigenium kumadai (Prokaryotes > Bacteria > Betaproteobacteria > Ferrigenium)
The steps and any description are KEGG's general ones. This genome's genes are matched to them by orthology.
Class: Metabolism > Lipid metabolism

## Fatty acid biosynthesis, elongation (module M00083, complete in this genome)
1) Acetyl-[acyl-carrier protein] + Malonyl-[acyl-carrier protein] => Acetoacetyl-[acp]. Acetyl-[acyl-carrier protein] + Malonyl-[acyl-carrier protein] <=> Acetoacetyl-[acp] + CO2 + Acyl-carrier protein (R04355, EC 2.3.1.179). Catalysed by 3-oxoacyl-[acyl-carrier-protein] synthase II: FGKAn22_02680, fabF (FGKAn22_12830).
2) Acetoacetyl-[acp] <=> (3R)-3-Hydroxybutanoyl-[acyl-carrier protein]. (3R)-3-Hydroxybutanoyl-[acyl-carrier protein] + NADP+ <=> Acetoacetyl-[acp] + NADPH + H+ (R04533, EC 1.1.1.100). Catalysed by 3-oxoacyl-[acyl-carrier protein] reductase: fabG (FGKAn22_12920).
3) (3R)-3-Hydroxybutanoyl-[acyl-carrier protein] <=> But-2-enoyl-[acyl-carrier protein]. (3R)-3-Hydroxybutanoyl-[acyl-carrier protein] <=> But-2-enoyl-[acyl-carrier protein] + H2O (R04428, EC 4.2.1.59). Catalysed by 3-hydroxyacyl-[acyl-carrier-protein] dehydratase: fabZ (FGKAn22_12010).
4) But-2-enoyl-[acyl-carrier protein] <=> Butyryl-[acp]. Butyryl-[acp] + NAD+ <=> But-2-enoyl-[acyl-carrier protein] + NADH + H+ (R04429, EC 1.3.1.9). Catalysed by enoyl-[acyl-carrier protein] reductase I: fabI (FGKAn22_13450). Alternatively: Butyryl-[acp] + NADP+ <=> But-2-enoyl-[acyl-carrier protein] + NADPH + H+ (R04430, EC 1.3.1.10). Catalysed by enoyl-[acyl-carrier protein] reductase I: fabI.
5) Butyryl-[acp] + Malonyl-[acyl-carrier protein] => 3-Oxohexanoyl-[acp]. Butyryl-[acp] + Malonyl-[acyl-carrier protein] <=> 3-Oxohexanoyl-[acp] + CO2 + Acyl-carrier protein (R04952, EC 2.3.1.179). Catalysed by 3-oxoacyl-[acyl-carrier-protein] synthase II: FGKAn22_02680, fabF.
6) 3-Oxohexanoyl-[acp] <=> (3R)-3-Hydroxyhexanoyl-[acyl-carrier protein]. (3R)-3-Hydroxyhexanoyl-[acyl-carrier protein] + NADP+ <=> 3-Oxohexanoyl-[acp] + NADPH + H+ (R04953, EC 1.1.1.100). Catalysed by 3-oxoacyl-[acyl-carrier protein] reductase: fabG.
7) (3R)-3-Hydroxyhexanoyl-[acyl-carrier protein] <=> trans-Hex-2-enoyl-[acp]. (3R)-3-Hydroxyhexanoyl-[acyl-carrier protein] <=> trans-Hex-2-enoyl-[acp] + H2O (R04954, EC 4.2.1.59). Catalysed by 3-hydroxyacyl-[acyl-carrier-protein] dehydratase: fabZ.
8) trans-Hex-2-enoyl-[acp] <=> Hexanoyl-[acp]. Hexanoyl-[acp] + NAD+ <=> trans-Hex-2-enoyl-[acp] + NADH + H+ (R04955, EC 1.3.1.9). Catalysed by enoyl-[acyl-carrier protein] reductase I: fabI. Alternatively: Hexanoyl-[acp] + NADP+ <=> trans-Hex-2-enoyl-[acp] + NADPH + H+ (R04956, EC 1.3.1.10). Catalysed by enoyl-[acyl-carrier protein] reductase I: fabI.
9) Hexanoyl-[acp] + Malonyl-[acyl-carrier protein] => 3-Oxooctanoyl-[acp]. Hexanoyl-[acp] + Malonyl-[acyl-carrier protein] <=> 3-Oxooctanoyl-[acp] + CO2 + Acyl-carrier protein (R04957, EC 2.3.1.179). Catalysed by 3-oxoacyl-[acyl-carrier-protein] synthase II: FGKAn22_02680, fabF.
10) 3-Oxooctanoyl-[acp] <=> (3R)-3-Hydroxyoctanoyl-[acyl-carrier protein]. (3R)-3-Hydroxyoctanoyl-[acyl-carrier protein] + NADP+ <=> 3-Oxooctanoyl-[acp] + NADPH + H+ (R04536, EC 1.1.1.100). Catalysed by 3-oxoacyl-[acyl-carrier protein] reductase: fabG.
11) (3R)-3-Hydroxyoctanoyl-[acyl-carrier protein] <=> trans-Oct-2-enoyl-[acp]. (3R)-3-Hydroxyoctanoyl-[acyl-carrier protein] <=> trans-Oct-2-enoyl-[acp] + H2O (R04537, EC 4.2.1.59). Catalysed by 3-hydroxyacyl-[acyl-carrier-protein] dehydratase: fabZ.
12) trans-Oct-2-enoyl-[acp] <=> Octanoyl-[acp]. Octanoyl-[acp] + NAD+ <=> trans-Oct-2-enoyl-[acp] + NADH + H+ (R04958, EC 1.3.1.9). Catalysed by enoyl-[acyl-carrier protein] reductase I: fabI. Alternatively: Octanoyl-[acp] + NADP+ <=> trans-Oct-2-enoyl-[acp] + NADPH + H+ (R04959, EC 1.3.1.10). Catalysed by enoyl-[acyl-carrier protein] reductase I: fabI.
13) Octanoyl-[acp] + Malonyl-[acyl-carrier protein] => 3-Oxodecanoyl-[acp]. Octanoyl-[acp] + Malonyl-[acyl-carrier protein] <=> 3-Oxodecanoyl-[acp] + CO2 + Acyl-carrier protein (R04960, EC 2.3.1.179). Catalysed by 3-oxoacyl-[acyl-carrier-protein] synthase II: FGKAn22_02680, fabF.
14) 3-Oxodecanoyl-[acp] <=> (3R)-3-Hydroxydecanoyl-[acyl-carrier protein]. (3R)-3-Hydroxydecanoyl-[acyl-carrier protein] + NADP+ <=> 3-Oxodecanoyl-[acp] + NADPH (R04534, EC 1.1.1.100). Catalysed by 3-oxoacyl-[acyl-carrier protein] reductase: fabG.
15) (3R)-3-Hydroxydecanoyl-[acyl-carrier protein] <=> trans-Dec-2-enoyl-[acp]. (3R)-3-Hydroxydecanoyl-[acyl-carrier protein] <=> trans-Dec-2-enoyl-[acp] + H2O (R04535, EC 4.2.1.59). Catalysed by 3-hydroxyacyl-[acyl-carrier-protein] dehydratase: fabZ.
16) trans-Dec-2-enoyl-[acp] <=> Decanoyl-[acp]. Decanoyl-[acp] + NAD+ <=> trans-Dec-2-enoyl-[acp] + NADH + H+ (R04961, EC 1.3.1.9). Catalysed by enoyl-[acyl-carrier protein] reductase I: fabI. Alternatively: Decanoyl-[acp] + NADP+ <=> trans-Dec-2-enoyl-[acp] + NADPH + H+ (R04962, EC 1.3.1.10). Catalysed by enoyl-[acyl-carrier protein] reductase I: fabI.
17) Decanoyl-[acp] + Malonyl-[acyl-carrier protein] => 3-Oxododecanoyl-[acp]. Decanoyl-[acp] + Malonyl-[acyl-carrier protein] <=> 3-Oxododecanoyl-[acp] + CO2 + Acyl-carrier protein (R04963, EC 2.3.1.179). Catalysed by 3-oxoacyl-[acyl-carrier-protein] synthase II: FGKAn22_02680, fabF.
18) 3-Oxododecanoyl-[acp] <=> (3R)-3-Hydroxydodecanoyl-[acyl-carrier protein]. (3R)-3-Hydroxydodecanoyl-[acyl-carrier protein] + NADP+ <=> 3-Oxododecanoyl-[acp] + NADPH + H+ (R04964, EC 1.1.1.100). Catalysed by 3-oxoacyl-[acyl-carrier protein] reductase: fabG.
19) (3R)-3-Hydroxydodecanoyl-[acyl-carrier protein] <=> trans-Dodec-2-enoyl-[acp]. (3R)-3-Hydroxydodecanoyl-[acyl-carrier protein] <=> trans-Dodec-2-enoyl-[acp] + H2O (R04965, EC 4.2.1.59). Catalysed by 3-hydroxyacyl-[acyl-carrier-protein] dehydratase: fabZ.
20) trans-Dodec-2-enoyl-[acp] <=> Dodecanoyl-[acyl-carrier protein]. Dodecanoyl-[acyl-carrier protein] + NAD+ <=> trans-Dodec-2-enoyl-[acp] + NADH + H+ (R04724, EC 1.3.1.9). Catalysed by enoyl-[acyl-carrier protein] reductase I: fabI. Alternatively: Dodecanoyl-[acyl-carrier protein] + NADP+ <=> trans-Dodec-2-enoyl-[acp] + NADPH + H+ (R04725, EC 1.3.1.10). Catalysed by enoyl-[acyl-carrier protein] reductase I: fabI.
21) Dodecanoyl-[acyl-carrier protein] + Malonyl-[acyl-carrier protein] => 3-Oxotetradecanoyl-[acp]. Dodecanoyl-[acyl-carrier protein] + Malonyl-[acyl-carrier protein] <=> 3-Oxotetradecanoyl-[acp] + CO2 + Acyl-carrier protein (R04726, EC 2.3.1.179). Catalysed by 3-oxoacyl-[acyl-carrier-protein] synthase II: FGKAn22_02680, fabF.
22) 3-Oxotetradecanoyl-[acp] <=> (3R)-3-Hydroxytetradecanoyl-[acyl-carrier protein]. (3R)-3-Hydroxytetradecanoyl-[acyl-carrier protein] + NADP+ <=> 3-Oxotetradecanoyl-[acp] + NADPH + H+ (R04566, EC 1.1.1.100). Catalysed by 3-oxoacyl-[acyl-carrier protein] reductase: fabG.
23) (3R)-3-Hydroxytetradecanoyl-[acyl-carrier protein] <=> trans-Tetradec-2-enoyl-[acp]. (3R)-3-Hydroxytetradecanoyl-[acyl-carrier protein] <=> trans-Tetradec-2-enoyl-[acp] + H2O (R04568, EC 4.2.1.59). Catalysed by 3-hydroxyacyl-[acyl-carrier-protein] dehydratase: fabZ.
24) trans-Tetradec-2-enoyl-[acp] <=> Tetradecanoyl-[acp]. Tetradecanoyl-[acp] + NAD+ <=> trans-Tetradec-2-enoyl-[acp] + NADH + H+ (R04966, EC 1.3.1.9). Catalysed by enoyl-[acyl-carrier protein] reductase I: fabI. Alternatively: Tetradecanoyl-[acp] + NADP+ <=> trans-Tetradec-2-enoyl-[acp] + NADPH + H+ (R04967, EC 1.3.1.10). Catalysed by enoyl-[acyl-carrier protein] reductase I: fabI.
25) Tetradecanoyl-[acp] + Malonyl-[acyl-carrier protein] => 3-Oxohexadecanoyl-[acp]. Tetradecanoyl-[acp] + Malonyl-[acyl-carrier protein] <=> 3-Oxohexadecanoyl-[acp] + CO2 + Acyl-carrier protein (R04968, EC 2.3.1.179). Catalysed by 3-oxoacyl-[acyl-carrier-protein] synthase II: FGKAn22_02680, fabF.
26) 3-Oxohexadecanoyl-[acp] <=> (3R)-3-Hydroxypalmitoyl-[acyl-carrier protein]. (3R)-3-Hydroxypalmitoyl-[acyl-carrier protein] + NADP+ <=> 3-Oxohexadecanoyl-[acp] + NADPH + H+ (R04543, EC 1.1.1.100). Catalysed by 3-oxoacyl-[acyl-carrier protein] reductase: fabG.
27) (3R)-3-Hydroxypalmitoyl-[acyl-carrier protein] <=> trans-Hexadec-2-enoyl-[acp]. (3R)-3-Hydroxypalmitoyl-[acyl-carrier protein] <=> trans-Hexadec-2-enoyl-[acp] + H2O (R04544, EC 4.2.1.59). Catalysed by 3-hydroxyacyl-[acyl-carrier-protein] dehydratase: fabZ.
28) trans-Hexadec-2-enoyl-[acp] <=> Hexadecanoyl-[acp]. Hexadecanoyl-[acp] + NAD+ <=> trans-Hexadec-2-enoyl-[acp] + NADH + H+ (R04969, EC 1.3.1.9). Catalysed by enoyl-[acyl-carrier protein] reductase I: fabI. Alternatively: Hexadecanoyl-[acp] + NADP+ <=> trans-Hexadec-2-enoyl-[acp] + NADPH + H+ (R04970, EC 1.3.1.10). Catalysed by enoyl-[acyl-carrier protein] reductase I: fabI.

## Fatty acid biosynthesis, initiation (module M00082, complete in this genome)
1) Acetyl-CoA <=> Malonyl-CoA. ATP + Acetyl-CoA + HCO3- <=> ADP + Orthophosphate + Malonyl-CoA (R00742, EC 6.4.1.2). Catalysed by acetyl-CoA carboxylase, biotin carboxylase subunit: accC (FGKAn22_22840); acetyl-CoA carboxylase carboxyl transferase subunit alpha: accA (FGKAn22_15370); acetyl-CoA carboxylase carboxyl transferase subunit beta: accD (FGKAn22_08460); acetyl-CoA carboxylase biotin carboxyl carrier protein: fabE (FGKAn22_22830).
2) Malonyl-CoA => Malonyl-[acyl-carrier protein]. Malonyl-CoA + Acyl-carrier protein <=> CoA + Malonyl-[acyl-carrier protein] (R01626, EC 2.3.1.39). Catalysed by [acyl-carrier-protein] S-malonyltransferase: fabD-1 (FGKAn22_12930).
3) From the substrate of step 1: Acetyl-CoA => Acetyl-[acyl-carrier protein]. Reaction R01624. No gene is listed for this step.
4) Acetyl-[acyl-carrier protein] + Malonyl-[acyl-carrier protein] => Acetoacetyl-[acp]. Reaction R04355 (FGKAn22_02680, fabF), as in step 1 of module M00083.
Alternative to steps 3-4: Acetyl-CoA + Malonyl-[acyl-carrier protein] => Acetoacetyl-[acp]. Acetyl-CoA + Malonyl-[acyl-carrier protein] <=> Acetoacetyl-[acp] + CoA + CO2 (R10707, EC 2.3.1.180). Catalysed by 3-oxoacyl-[acyl-carrier-protein] synthase III: fabH (FGKAn22_12940).

## Further reactions
Hexadecanoic acid => Palmitoyl-CoA. ATP + Hexadecanoic acid + CoA <=> AMP + Palmitoyl-CoA + Diphosphate (R01280, EC 6.2.1.3). Catalysed by long-chain-fatty-acid---CoA ligase: FGKAn22_08140.
Acyl-[acyl-carrier protein] + Malonyl-[acyl-carrier protein] => 3-Oxoacyl-[acyl-carrier protein]. Acyl-[acyl-carrier protein] + Malonyl-[acyl-carrier protein] <=> 3-Oxoacyl-[acyl-carrier protein] + CO2 + Acyl-carrier protein (R02768, EC 2.3.1.179). Catalysed by 3-oxoacyl-[acyl-carrier-protein] synthase II: FGKAn22_02680, fabF.
3-Oxoacyl-[acyl-carrier protein] <=> (3R)-3-Hydroxyacyl-[acyl-carrier protein]. (3R)-3-Hydroxyacyl-[acyl-carrier protein] + NADP+ <=> 3-Oxoacyl-[acyl-carrier protein] + NADPH + H+ (R02767, EC 1.1.1.100). Catalysed by 3-oxoacyl-[acyl-carrier protein] reductase: fabG.
(3R)-3-Hydroxyacyl-[acyl-carrier protein] <=> trans-2,3-Dehydroacyl-[acyl-carrier protein]. (3R)-3-Hydroxyacyl-[acyl-carrier protein] <=> trans-2,3-Dehydroacyl-[acyl-carrier protein] + H2O (R10208, EC 4.2.1.59). Catalysed by 3-hydroxyacyl-[acyl-carrier-protein] dehydratase: fabZ.
trans-2,3-Dehydroacyl-[acyl-carrier protein] <=> Acyl-[acyl-carrier protein]. Acyl-[acyl-carrier protein] + NAD+ <=> trans-2,3-Dehydroacyl-[acyl-carrier protein] + NADH + H+ (R01403, EC 1.3.1.9). Catalysed by enoyl-[acyl-carrier protein] reductase I: fabI.
trans-2,3-Dehydroacyl-[acyl-carrier protein] <=> Acyl-[acyl-carrier protein]. Acyl-[acyl-carrier protein] + NADP+ <=> trans-2,3-Dehydroacyl-[acyl-carrier protein] + NADPH + H+ (R01404, EC 1.3.1.10). Catalysed by enoyl-[acyl-carrier protein] reductase I: fabI.
Hexadecanoyl-[acp] + Malonyl-[acyl-carrier protein] => 3-Oxostearoyl-[acp]. Hexadecanoyl-[acp] + Malonyl-[acyl-carrier protein] <=> 3-Oxostearoyl-[acp] + Acyl-carrier protein + CO2 (R07762, EC 2.3.1.179). Catalysed by 3-oxoacyl-[acyl-carrier-protein] synthase II: FGKAn22_02680, fabF.
3-Oxostearoyl-[acp] <=> (3R)-3-Hydroxyoctadecanoyl-[acyl-carrier protein]. 3-Oxostearoyl-[acp] + NADPH + H+ <=> (3R)-3-Hydroxyoctadecanoyl-[acyl-carrier protein] + NADP+ (R07763, EC 1.1.1.100). Catalysed by 3-oxoacyl-[acyl-carrier protein] reductase: fabG.
(3R)-3-Hydroxyoctadecanoyl-[acyl-carrier protein] <=> (2E)-Octadecenoyl-[acp]. (3R)-3-Hydroxyoctadecanoyl-[acyl-carrier protein] <=> (2E)-Octadecenoyl-[acp] + H2O (R07764, EC 2.3.1.-, 4.2.1.-). Catalysed by 3-hydroxyacyl-[acyl-carrier-protein] dehydratase: fabZ.
(2E)-Octadecenoyl-[acp] <=> Octadecanoyl-[acyl-carrier protein]. (2E)-Octadecenoyl-[acp] + NADH + H+ <=> Octadecanoyl-[acyl-carrier protein] + NAD+ (R07765, EC 1.3.1.9). Catalysed by enoyl-[acyl-carrier protein] reductase I: fabI.
Long-chain fatty acid => Long-chain acyl-CoA. ATP + Long-chain fatty acid + CoA <=> AMP + Diphosphate + Long-chain acyl-CoA (R00390, EC 6.2.1.3). Catalysed by long-chain-fatty-acid---CoA ligase: FGKAn22_08140.

## Other genes on the map
FGKAn22_02690: hypothetical protein [K02078]
acpP (FGKAn22_12840): acyl carrier protein [K02078]

## Compounds on the reference map, across all species
Acetyl-CoA; Malonyl-CoA; Palmitoyl-CoA; Acyl-[acyl-carrier protein]; Acyl-carrier protein; Hexadecanoic acid; Malonate; Long-chain fatty acid; 3-Oxoacyl-[acyl-carrier protein]; trans-2,3-Dehydroacyl-[acyl-carrier protein]; (9Z)-Octadecenoic acid; Oleoyl-[acyl-carrier protein]; Malonyl-[acyl-carrier protein]; (3R)-3-Hydroxyacyl-[acyl-carrier protein]; Octadecanoic acid; Decanoic acid; Dodecanoic acid; Long-chain acyl-CoA; Acetyl-[acyl-carrier protein]; Octadecanoyl-[acyl-carrier protein]; cis-Dec-3-enoyl-[acp]; But-2-enoyl-[acyl-carrier protein]; (3R)-3-Hydroxybutanoyl-[acyl-carrier protein]; (3R)-3-Hydroxydecanoyl-[acyl-carrier protein]; (3R)-3-Hydroxyoctanoyl-[acyl-carrier protein]; (3R)-3-Hydroxypalmitoyl-[acyl-carrier protein]; (3R)-3-Hydroxytetradecanoyl-[acyl-carrier protein]; Dodecanoyl-[acyl-carrier protein]; Acetoacetyl-[acp]; Butyryl-[acp]; 3-Oxohexanoyl-[acp]; (3R)-3-Hydroxyhexanoyl-[acyl-carrier protein]; trans-Hex-2-enoyl-[acp]; Hexanoyl-[acp]; 3-Oxooctanoyl-[acp]; trans-Oct-2-enoyl-[acp]; Octanoyl-[acp]; 3-Oxodecanoyl-[acp]; trans-Dec-2-enoyl-[acp]; Decanoyl-[acp]; 3-Oxododecanoyl-[acp]; (3R)-3-Hydroxydodecanoyl-[acyl-carrier protein]; trans-Dodec-2-enoyl-[acp]; 3-Oxotetradecanoyl-[acp]; trans-Tetradec-2-enoyl-[acp]; Tetradecanoyl-[acp]; 3-Oxohexadecanoyl-[acp]; trans-Hexadec-2-enoyl-[acp]; Hexadecanoyl-[acp]; Octanoic acid; Tetradecanoic acid; (9Z)-Hexadecenoic acid; 3-Oxostearoyl-[acp]; (3R)-3-Hydroxyoctadecanoyl-[acyl-carrier protein]; (2E)-Octadecenoyl-[acp]; Hexadecenoyl-[acyl-carrier protein]; Long-chain acyl-[acyl-carrier protein]; n-7 Unsaturated acyl-[acyl-carrier protein]

## Modules complete in this genome
beta-Oxidation, acyl-CoA synthesis (M00086)
Fatty acid biosynthesis, initiation (M00082)
Fatty acid biosynthesis, elongation (M00083)

## Related pathways
Citrate cycle (TCA cycle); Fatty acid degradation; beta-Alanine metabolism; Glycerolipid metabolism; Glycerophospholipid metabolism; Pyruvate metabolism; Lipoic acid metabolism
